Organism: Roseimaritima ulvae. Proteins placed by automatic annotation (unreviewed entries).

Member: glycine hydroxymethyltransferase (EC 2.1.2.1). Genes: glyA (UC8_04300, A0A5B9QWZ6)
  (6R)-5,10-methylene-5,6,7,8-tetrahydrofolate + glycine + H2O = (6S)-5,6,7,8-tetrahydrofolate + L-serine [RHEA:15481]
Member: methylenetetrahydrofolate reductase (NADH) (EC 1.5.1.54); methylenetetrahydrofolate reductase [NAD(P)H] (EC 1.5.1.20). Genes: metF (UC8_14570, A0A5B9QNI6)
  (6S)-5-methyl-5,6,7,8-tetrahydrofolate + NAD(+) = (6R)-5,10-methylene-5,6,7,8-tetrahydrofolate + NADH + H(+) [RHEA:19821]
Member: methenyltetrahydrofolate cyclohydrolase (EC 3.5.4.9); methylenetetrahydrofolate dehydrogenase (NADP(+)) (EC 1.5.1.5). Genes: folD (UC8_32490, A0A5B9QTZ0)
  (6R)-5,10-methenyltetrahydrofolate + H2O = (6R)-10-formyltetrahydrofolate + H(+) [RHEA:23700]
  (6R)-5,10-methylene-5,6,7,8-tetrahydrofolate + NADP(+) = (6R)-5,10-methenyltetrahydrofolate + NADPH [RHEA:22812]

Pathway: tetrahydrofolate interconversion (one-carbon metabolism) in Roseimaritima ulvae.
